MapMan bin: Protein modification > phosphorylation > protein kinase (BUD32)
Species: Durio zibethinus
Database: MapMan bin assignment (PLAZA 5.0)
Identifier: 18.4.9
Parent bin: Protein modification > phosphorylation

Genes assigned to this bin (1):
- Duzib138G1187
